Organism: Mus musculus (translated from human by orthology)
Evidence: text mining, prediction, high-throughput screens or automatic expansion of pathway diagrams; not curated as such by hand

Text-mined or predicted regulation:
1. Hif1a (Hypoxia-inducible factor 1-alpha) induces transcription of [this gene product] [ExTRI, GEREDB; PMID 20616367, 22399808]
2. Ctcf (Transcriptional repressor CTCF) regulates transcription of [this gene product] [PAZAR, DoRothEA confidence D; PMID 21795385]
3. E2f1 (Transcription factor E2F1) regulates transcription of [this gene product] [PAZAR, DoRothEA confidence D; PMID 21310950]
4. Transcription factors without a cited paper, each regulates transcription of [this gene product]: Fos [PAZAR, DoRothEA confidence D]

Target: Uts2
Identifier: Q9QZQ3
Protein name: Urotensin-2